A KEGG organism pathway
Organism: Aggregatibacter actinomycetemcomitans D11S-1 (Prokaryotes > Bacteria > other Gammaproteobacteria > Aggregatibacter)
Derived from the reference map by orthology, which does not show that the pathway is active here.

[Reactions]
* Pyruvate => (S)-2-Acetolactate. (S)-2-Acetolactate + CO2 <=> 2 Pyruvate (R00226, EC 2.2.1.6). Catalysed by acetolactate synthase I/II/III large subunit: D11S_0362.
* 3-Methyl-2-oxobutanoic acid => L-Valine. L-Valine + 2-Oxoglutarate <=> 3-Methyl-2-oxobutanoic acid + L-Glutamate (R01214, EC 2.6.1.42). Catalysed by branched-chain amino acid aminotransferase: D11S_1112.
* 2-Oxobutanoate => (S)-2-Aceto-2-hydroxybutanoate. Pyruvate + 2-Oxobutanoate <=> (S)-2-Aceto-2-hydroxybutanoate + CO2 (R08648, EC 2.2.1.6). Catalysed by acetolactate synthase I/II/III large subunit: D11S_0362.
* (S)-3-Methyl-2-oxopentanoic acid => L-Isoleucine. L-Isoleucine + 2-Oxoglutarate <=> (S)-3-Methyl-2-oxopentanoic acid + L-Glutamate (R02199, EC 2.6.1.42). Catalysed by branched-chain amino acid aminotransferase: D11S_1112.
* L-Threonine => 2-Oxobutanoate. L-Threonine <=> 2-Oxobutanoate + Ammonia (R00996, EC 4.3.1.19). Catalysed by threonine dehydratase: D11S_0364.
* 3-Methyl-2-oxobutanoic acid <=> L-Valine. L-Valine + Pyruvate <=> 3-Methyl-2-oxobutanoic acid + L-Alanine (R01215, EC 2.6.1.66). Catalysed by alanine-synthesizing transaminase: D11S_2017.
* L-Leucine <=> 4-Methyl-2-oxopentanoate. L-Leucine + 2-Oxoglutarate <=> 4-Methyl-2-oxopentanoate + L-Glutamate (R01090, EC 2.6.1.42). Catalysed by branched-chain amino acid aminotransferase: D11S_1112.

Name of this pathway: Valine, leucine and isoleucine biosynthesis - Aggregatibacter actinomycetemcomitans D11S-1
KEGG pathway aat00290
Class: Metabolism > Amino acid metabolism
